Protein modification > targeting peptide maturation > plastid > carboxy-terminal processing peptidase (CtpA)
Brassica oleracea, MapMan bin assignment (PLAZA 5.0)

Identifier: 18.11.3.3
Parent bin: Protein modification > targeting peptide maturation > plastid

Genes assigned to this bin (3):
- BolC7t45413H
- BolC8t50928H
- BolC9t55727H
